Protein biosynthesis > mRNA quality control
Trifolium pratense, MapMan bin assignment (PLAZA 5.0)

Identifier: 17.3
Parent bin: Protein biosynthesis
Child terms with annotated genes: Protein biosynthesis > mRNA quality control > Exon Junction complex (EJC) (10); Protein biosynthesis > mRNA quality control > NMD Nonsense-Mediated Decay (15); Protein biosynthesis > mRNA quality control > NGD No-Go Decay (8)

Protein biosynthesis > mRNA quality control > Exon Junction complex (EJC) (10):
- TPR.G15087
- TPR.G21050
- TPR.G2134
- TPR.G2141
- TPR.G2172
- TPR.G23607
- TPR.G24188
- TPR.G37988
- TPR.G38529
- TPR.G9757

Protein biosynthesis > mRNA quality control > NMD Nonsense-Mediated Decay (15):
TPR.G10228 TPR.G12926 TPR.G15877 TPR.G18971 TPR.G20660 TPR.G20672 TPR.G21046 TPR.G21229 TPR.G22023 TPR.G22716 TPR.G24075 TPR.G24344 TPR.G25505 TPR.G29252 TPR.G31980

Protein biosynthesis > mRNA quality control > NGD No-Go Decay (8):
- TPR.G10113
- TPR.G14646
- TPR.G14663
- TPR.G25340
- TPR.G26925
- TPR.G27964
- TPR.G32787
- TPR.G6781
